Pathway: Sulfur relay system - Thalassotalea nanhaiensis
KEGG pathway tnn04122
Organism: Thalassotalea nanhaiensis (Prokaryotes > Bacteria > other Gammaproteobacteria > Thalassotalea)
Projected from a reference pathway through KEGG orthologs, so not all of it need apply to this organism.
Only part of this genome's gene assignments is listed here.
Class: Genetic Information Processing > Folding, sorting and degradation

## Interactions and regulation (reference wiring, genes placed by orthology)
Key: -> activation, -| inhibition, => induced expression, =| repressed expression, --- binding, -+- dissociation, ..> indirect effect, -/- lost interaction, ... state change.
moaD -> moaE
tusB -> tusC
tusD -> tusC

## Genes
mnmA (RI845_09135): tRNA-uridine 2-sulfurtransferase [K00566; EC 2.8.1.13]
thiI (RI845_13680): tRNA uracil 4-sulfurtransferase [K03151; EC 2.8.1.4]
moaE (RI845_14895): molybdopterin synthase catalytic subunit [K03635; EC 2.8.1.12]
moaD (RI845_14890): sulfur-carrier protein [K03636]
moaC (RI845_14885): cyclic pyranopterin monophosphate synthase [K03637; EC 4.6.1.17]
moaB (RI845_14880): molybdopterin adenylyltransferase [K03638; EC 2.7.7.75]
moaA (RI845_14870): GTP 3',8-cyclase [K03639; EC 4.1.99.22]
tusD (RI845_09275): tRNA 2-thiouridine synthesizing protein D [K07235; EC 2.8.1.-]
tusC (RI845_09270): tRNA 2-thiouridine synthesizing protein C [K07236]
tusB (RI845_09265): tRNA 2-thiouridine synthesizing protein B [K07237]
